One subsystem of Gudongella_oleilytica_strain_W6 (FreilichLab/Supplementary_methanogenesis), a genome-scale metabolic model of Gudongella oleilytica: 5 reactions and 8 genes.
The model file names no subsystems; reactions are grouped by the subsystem or pathway that their identifiers have in BiGG, VMH, KEGG or MetaCyc, so a group may be only a fragment of its pathway.

reaction | equation | compartment | EC | gene rule | PMID
(S)-Malate:NADP+ oxidoreductase(oxaloacetate-decarboxylating) | L-Malate + NADP → NADPH + Pyruvate + CO2 | cytosol_0 | 1.1.1.40 | fig_6666666_941699_peg_1437 | -
ATP pyruvate phosphate phosphotransferase | ATP + Pyruvate + Phosphate + H+ ⇌ PPi + AMP + Phosphoenolpyruvate | cytosol_0 | 2.7.9.1 | fig_6666666_941699_peg_755 | -
(S)-Lactate:ferricytochrome-c 2-oxidoreductase | L-Lactate + 2 Cytochrome c3+ ⇌ Pyruvate + 2 Cytochrome c2+ + 2 H+ | cytosol_0 | 1.1.2.3 | fig_6666666_941699_peg_1527 or fig_6666666_941699_peg_557 or fig_6666666_941699_peg_1472 | -
S lactate acetaldehyde lyase formate forming | L-Lactate ⇌ Acetaldehyde + Formate | cytosol_0 | 4.1.2.36 | fig_6666666_941699_peg_1285 | -
S Lactoylglutathione methylglyoxal lyase isomerizing | (R)-S-Lactoylglutathione ⇌ 2-Oxopropanal + GSH | cytosol_0 | 4.4.1.5 | fig_6666666_941699_peg_405 or fig_6666666_941699_peg_1995 | -

Subsystem: Pyruvate metabolism